AGORA2 Candidatus Nitrososphaera gargensis Ga9 2: genome-scale metabolic model of Candidatus Nitrososphaera gargensis Ga9 2 (version 2.01)
AGORA2 reconstructs the metabolism of human-associated microbes: drafts from KBase/ModelSEED refined with the DEMETER pipeline (Heinken et al. 2023, PMID 36658342).

The model has 763 reactions, 821 metabolites and 427 genes. Metabolites by compartment: cytosol 738, extracellular space 83.

Subsystems (reactions, genes):
- Exchange/demand reaction: 91, 31
- Transport, extracellular: 88, 35
- Glycerophospholipid metabolism: 65, 10
- Fatty acid synthesis: 48, 5
- Nucleotide interconversion: 38, 23
- Vitamin B12 metabolism: 28, 18
- Valine, leucine, and isoleucine metabolism: 22, 16
- Cell wall biosynthesis: 18, 9
- Peptide metabolism: 18, 4
- Glycolysis/gluconeogenesis: 17, 27
- Citric acid cycle: 17, 17
- Folate metabolism: 17, 16
- Arginine and proline metabolism: 16, 19
- Glycine, serine, alanine, and threonine metabolism: 13, 25
- Pentose phosphate pathway: 13, 14
- NAD metabolism: 12, 11
- Histidine metabolism: 11, 9
- Purine synthesis: 10, 15
- CoA synthesis: 9, 7
- Vitamin B2 metabolism: 9, 7
- Pyrimidine synthesis: 9, 9
- Tryptophan metabolism: 8, 8
- Methionine and cysteine metabolism: 8, 11
- Phenylalanine metabolism: 8, 8
- Vitamin B6 metabolism: 7, 7
- Pyruvate metabolism: 7, 14
- Propanoate metabolism: 7, 8
- Lysine metabolism: 7, 7
- Alanine and aspartate metabolism: 7, 11
- Glutamate metabolism: 7, 5
- Reactions with no subsystem: 7, 20
- Pyrimidine catabolism: 7, 6
- Glyoxylate and dicarboxylate metabolism: 7, 3
- Tyrosine metabolism: 6, 12
- Fatty acid oxidation: 6, 2
- Thiamine metabolism: 6, 7
- Biotin metabolism: 6, 6
- Squalene and cholesterol synthesis: 6, 1
- Terpenoid backbone biosynthesis: 5, 1
- Heme synthesis: 5, 10
- Aminosugar metabolism: 5, 10
- Fructose and mannose metabolism: 5, 7
- Urea cycle: 4, 3
- Cholesterol metabolism: 4, 1
- Sulfur metabolism: 4, 6
- Inositol phosphate metabolism: 4, 3
- Butanoate metabolism: 3, 3
- Ubiquinone and other terpenoid-quinone biosynthesis: 3, 3
- Glutathione metabolism: 3, 6
- Nitrogen metabolism: 3, 2
- Galactose metabolism: 3, 6
- Unassigned: 3, 3
- Aminobenzoate degradation: 2, 8
- Purine catabolism: 2, 5
- tRNA Charging: 2, 2
- Tetrahydrobiopterin metabolism: 2, 3
- Methane metabolism: 2, 3
- Oxidative phosphorylation: 2, 1
- ROS detoxification: 2, 5
- Beta-alanine metabolism: 1, 1
- Nucleotide salvage pathway: 1, 1
- Pentose and glucuronate interconversions: 1, 2
- Nucleotide sugar metabolism: 1, 1
- Miscellaneous: 1, 0
- Starch and sucrose metabolism: 1, 1
- Vitamin A metabolism: 1, 7
- Others: 1, 2
- Bile acid synthesis: 1, 7

Biomass reaction biomass333: 0.0030965 10-Formyltetrahydrofolate + 0.0030965 2-Demethylmenaquinone 8 + 0.0030965 5-Methyltetrahydrofolate + 0.0030965 acyl carrier protein + 0.0030965 Adenosylcobalamin + 0.42793 L-alanine + 0.0030965 S-Adenosyl-L-methionine + 0.2467 L-arginine + 0.20083 L-asparagine + 0.20083 L-aspartate + 40.1102 ATP + 0.0030965 calcium(2+) + 0.0030965 Chloride + 0.0030965 Coenzyme A + 0.0030965 Co2+ + 0.084104 CTP + 0.0030965 Cu2+ + 0.076146 L-cysteine + 0.016551 dATP + 0.015491 dCTP + 0.015491 dGTP + DNA replication + 0.010648 2,3-O-phytanyl-sn-glycero-1-phospho-myo-inositol + 0.016551 dTTP + 0.0030965 Flavin adenine dinucleotide oxidized + 0.0030965 Fe2+ + 0.0030965 Fe3+ + 0.21909 L-glutamine + 0.21909 L-glutamate + 0.50987 Glycine + 0.0030965 Reduced glutathione + 0.13541 GTP + 35.5403 Water + 0.079264 L-histidine + 0.2418 L-isoleucine + 0.0030965 potassium + 0.37539 L-leucine + 0.28544 L-lysine + 0.1278 L-methionine + 0.0030965 magnesium + 0.0030965 Mn2+ + 0.0030965 Menaquinone 8 + 0.0030965 Nicotinamide adenine dinucleotide + 0.0030965 Nicotinamide adenine dinucleotide phosphate + 0.15452 L-phenylalanine + 0.0030965 Protoheme + 0.18435 L-proline + Protein biosynthesis + 0.0030965 Putrescine + 0.0030965 Pyridoxal 5-phosphate + 0.0030965 Ubiquinone-8 + 0.0030965 Riboflavin + RNA transcription + 0.17946 L-serine + 0.0030965 Siroheme + 0.0030965 sulfate + 0.0030965 Spermidine + 0.0030965 5,6,7,8-Tetrahydrofolate + 0.0030965 Thiamine diphosphate + 0.21107 L-threonine + 0.047202 L-tryptophan + 0.12068 L-tyrosine + 0.090832 UTP + 0.35223 L-valine + 0.0030965 Zinc => 40 ADP + 0.0030965 apoprotein + Produced biomass + 0.0030965 Cobinamide + 0.0030965 5,6-Dimethylbenzimidazole + 40 proton + 39.9969 hydrogenphosphate + 0.4846 Diphosphate